Organism: Chitinophaga tropicalis. Proteins placed by automatic annotation (unreviewed entries).

Member: anhydro-N-acetylmuramic acid kinase (EC 2.7.1.170). Genes: anmK (GO493_20750, A0A7K1U8L4)
  1,6-anhydro-N-acetyl-beta-muramate + ATP + H2O = N-acetyl-D-muramate 6-phosphate + ADP + H(+) [RHEA:24952]

Pathway: 1,6-anhydro-N-acetylmuramate degradation (amino-sugar metabolism) in Chitinophaga tropicalis.
